Organism: Phaeodactylibacter xiamenensis. Proteins placed by automatic annotation (unreviewed entries).

Sub-pathway: D-glyceraldehyde 3-phosphate and acetaldehyde from 2-deoxy-alpha-D-ribose 1-phosphate
Step 2 of 2: deoxyribose-phosphate aldolase (EC 4.1.2.4). Genes: deoC (IX84_13585, A0A098S644)
  2-deoxy-D-ribose 5-phosphate = D-glyceraldehyde 3-phosphate + acetaldehyde [RHEA:12821]

Pathway: 2-deoxy-D-ribose 1-phosphate degradation (carbohydrate degradation) in Phaeodactylibacter xiamenensis.
